DUMP biosynthesis in Daejeonella lutea

Class: Pyrimidine metabolism. Proteins placed by automatic annotation (unreviewed entries).

Sub-pathway: dUMP from dCTP (dUTP route)
Step 2 of 2: dUTP diphosphatase (EC 3.6.1.23). Genes: dut (SAMN05661099_2762, A0A1T5E728)
  dUTP + H2O = dUMP + diphosphate + H(+) [RHEA:10248]
